Glycolysis / Gluconeogenesis in unclassified Succinivibrionaceae (metagenomic species pangenome msp_1151)
Subsystem of Gut microbiome atlas model msp_1151, a genome-scale metabolic model of unclassified Succinivibrionaceae (metagenomic species pangenome msp_1151). It holds 17 reactions.
The model file names no subsystems; reactions are grouped by the subsystem or pathway that their identifiers have in BiGG, VMH, KEGG or MetaCyc, so a group may be only a fragment of its pathway.

1. ATP:oxaloacetate carboxy-lyase (transphosphorylating), EC 4.1.1.49
   ATP + Oxaloacetate + H+ -> ADP + CO2 + Phosphoenolpyruvate  (cytosol)

2. ATP:pyruvate O2-phosphotransferase, EC 2.7.1.40
   ADP + Phosphoenolpyruvate -> ATP + Pyruvate  (cytosol)

3. pyruvate:thiamin diphosphate acetaldehydetransferase, EC 1.2.4.1, 2.2.1.6, 4.1.1.1
   Pyruvate + TPP + H+ -> CO2 + 2-Hydroxyethyl-ThPP  (cytosol)

4. pyruvate:ferredoxin 2-oxidoreductase (CoA-acetylating), EC 1.2.7.1
   CoA + Pyruvate + 2 Oxidizedferredoxin -> CO2 + Acetyl-CoA + 2 H+ + 2 Reducedferredoxin  (cytosol)

5. 2-Phospho-D-glycerate hydro-lyase, EC 4.2.1.11
   2-Phospho-D-glycerate <-> H2O + Phosphoenolpyruvate  (cytosol)

6. alpha-D-Glucose 1-phosphate 1,6-phosphomutase, EC 5.4.2.2, 5.4.2.5
   Glucose-1-phosphate <-> D-glucose-6-phosphate  (cytosol)

7. alpha-D-Glucose 6-phosphate ketol-isomerase, EC 5.1.3.15, 5.3.1.9
   D-glucose-6-phosphate <-> beta-D-Glucose 6-phosphate  (cytosol)

8. beta-D-Glucose 6-phosphate ketol-isomerase, EC 5.3.1.9
   beta-D-Glucose 6-phosphate <-> D-fructose-6-phosphate  (cytosol)

9. D-Glyceraldehyde-3-phosphate ketol-isomerase, EC 5.3.1.1
   Glyceraldehyde3-phosphate <-> Glycerone-phosphate  (cytosol)

10. D-Glyceraldehyde-3-phosphate:NAD+ oxidoreductase(phosphorylating), EC 1.2.1.12, 1.2.1.13, 1.2.1.59
   NAD + Phosphate + Glyceraldehyde3-phosphate <-> NADH + 1,3-Bisphospho-D-glycerate  (cytosol)

11. ATP:3-phospho-D-glycerate 1-phosphotransferase, EC 2.7.2.3
   ADP + 1,3-Bisphospho-D-glycerate -> ATP + H+ + 3-Phosphoglycerate  (cytosol)

12. 2-Phospho-D-glycerate 2,3-phosphomutase, EC 5.4.2.1, 5.4.2.4
   2-Phospho-D-glycerate <-> 3-Phosphoglycerate  (cytosol)

13. alpha-D-Glucose 1-epimerase, EC 5.1.3.3
   D-Glucose <-> beta-D-Glucose  (cytosol)

14. ATP:D-glucose 6-phosphotransferase, EC 2.7.1.1, 2.7.1.2
   ATP + beta-D-Glucose -> ADP + beta-D-Glucose 6-phosphate  (cytosol)

15. Protein-N(pai)-phosphohistidine:sugar N(pai)-phosphotransferase, EC 2.7.1.69
   D-Glucose + H+ + Protein N-pros-phosphohistidine -> D-glucose-6-phosphate + Protein histidine  (cytosol)

16. Protein-N(pai)-phosphohistidine:sugar N(pai)-phosphotransferase, EC 2.7.1.69
   H+ + Salicin + Protein N-pros-phosphohistidine -> Salicin-6P + Protein histidine  (cytosol)

17. Protein-N(pai)-phosphohistidine:sugar N(pai)-phosphotransferase, EC 2.7.1.69
   H+ + Ursin + Protein N-pros-phosphohistidine -> Arbutin-6P + Protein histidine  (cytosol)